Betaine biosynthesis via choline pathway in Paucidesulfovibrio gracilis DSM 16080

Class: Amine and polyamine biosynthesis. Proteins placed by automatic annotation (unreviewed entries).

Sub-pathway: betaine aldehyde from choline (cytochrome c reductase route)
Step 1 of 1: choline dehydrogenase (EC 1.1.99.1). Genes: SAMN02745704_02796 (A0A1T4Y5M0)
  choline + A = betaine aldehyde + AH2 [RHEA:17433]
